GMP biosynthesis in Gossypium tomentosum

Class: Purine metabolism. Proteins placed by automatic annotation (unreviewed entries).

Sub-pathway: GMP from XMP (L-Gln route)
Step 1 of 1: GMP synthase (glutamine-hydrolyzing) (EC 6.3.5.2). Genes: ES332_D08G229000v1 (A0A5D2JXH6), ES332_D03G185500v1 (A0A5D2LP22), ES332_A03G029200v1 (A0A5D2R1G7)
  XMP + L-glutamine + ATP + H2O = GMP + L-glutamate + AMP + diphosphate + 2 H(+) [RHEA:11680]

Not placed at a step:
Other members. Genes: ES332_A08G214200v1 (A0A5D2PIR4)
